Organism: Glaucomycena venus. Proteins placed by automatic annotation (unreviewed entries).

Member: phosphatidyl-N-methylethanolamine N-methyltransferase (EC 2.1.1.71). Genes: MVEN_01664200 (A0A8H6XQQ7)
  a 1,2-diacyl-sn-glycero-3-phospho-N,N-dimethylethanolamine + S-adenosyl-L-methionine = a 1,2-diacyl-sn-glycero-3-phosphocholine + S-adenosyl-L-homocysteine + H(+) [RHEA:32739]
  a 1,2-diacyl-sn-glycero-3-phospho-N-methylethanolamine + S-adenosyl-L-methionine = a 1,2-diacyl-sn-glycero-3-phospho-N,N-dimethylethanolamine + S-adenosyl-L-homocysteine + H(+) [RHEA:32735]
Other members. Genes: MVEN_02324900 (A0A8H6X493), MVEN_01783900 (A0A8H6XK49), MVEN_00064300 (A0A8H6Z3S2), MVEN_01953700 (A0A8H7CJZ5)

Pathway: phosphatidylcholine biosynthesis (phospholipid metabolism) in Glaucomycena venus.
